Organism: Croceicoccus ponticola. Proteins placed by automatic annotation (unreviewed entries).

Member: pyruvate, water dikinase (EC 2.7.9.2). Genes: EKN06_05370 (A0A437H1S3)
  pyruvate + ATP + H2O = phosphoenolpyruvate + AMP + phosphate + 2 H(+) [RHEA:11364]
Member: glucose-6-phosphate isomerase (EC 5.3.1.9). Genes: pgi (EKN06_04370, A0A437H1G0)
  alpha-D-glucose 6-phosphate = beta-D-fructose 6-phosphate [RHEA:11816]
Member: triose-phosphate isomerase (EC 5.3.1.1). Genes: tpiA (EKN06_02345, A0A437H0C6)
  D-glyceraldehyde 3-phosphate = dihydroxyacetone phosphate [RHEA:18585]
Member: phosphoenolpyruvate carboxykinase (ATP) (EC 4.1.1.49). Genes: pckA (EKN06_11360, A0A437GVL6)
  oxaloacetate + ATP = phosphoenolpyruvate + ADP + CO2 [RHEA:18617]

Pathway: gluconeogenesis (carbohydrate biosynthesis) in Croceicoccus ponticola.
